Pathway: Ribosome - Leptospira weilii
KEGG pathway lwl03010
Organism: Leptospira weilii (Prokaryotes > Bacteria > Spirochaetota > Leptospira)
Genes are placed on KEGG's reference pathway by orthology. The organism may not use every step.
Class: Genetic Information Processing > Translation

## Genes
- FHG68_09890: 16S ribosomal RNA [K01977]
- FHG68_14285: 16S ribosomal RNA [K01977]
- FHG68_02955: 23S ribosomal RNA [K01980]
- FHG68_04995: 23S ribosomal RNA [K01980]
- rrf (FHG68_00750): 5S ribosomal RNA [K01985]
- FHG68_13430: 30S ribosomal protein S1 [K02945]
- rpsB (FHG68_05495): 30S ribosomal protein S2 [K02967]
- rpsC (FHG68_16470): 30S ribosomal protein S3 [K02982]
- rpsD (FHG68_16370): 30S ribosomal protein S4 [K02986]
- FHG68_16415: 30S ribosomal protein S5 [K02988]
- FHG68_08685: 30S ribosomal protein S6 [K02990]
- rpsG (FHG68_04540): 30S ribosomal protein S7 [K02992]
- rpsH (FHG68_16430): 30S ribosomal protein S8 [K02994]
- rpsI (FHG68_15180): 30S ribosomal protein S9 [K02996]
- rpsJ (FHG68_16505): 30S ribosomal protein S10 [K02946]
- rpsK (FHG68_16375): 30S ribosomal protein S11 [K02948]
- FHG68_04535: 30S ribosomal protein S12 [K02950]
- rpsM (FHG68_16380): 30S ribosomal protein S13 [K02952]
- FHG68_16435: type Z 30S ribosomal protein S14 [K02954]
- rpsO (FHG68_13365): 30S ribosomal protein S15 [K02956]
- rpsP (FHG68_10760): 30S ribosomal protein S16 [K02959]
- rpsQ (FHG68_16455): 30S ribosomal protein S17 [K02961]
- rpsR (FHG68_08695): 30S ribosomal protein S18 [K02963]
- rpsS (FHG68_16480): 30S ribosomal protein S19 [K02965]
- FHG68_17425: 30S ribosomal protein S20 [K02968]
- FHG68_09800: 30S ribosomal protein S21 [K02970]
- FHG68_04505: 50S ribosomal protein L1 [K02863]
- rplB (FHG68_16485): 50S ribosomal protein L2 [K02886]
- FHG68_16500: 50S ribosomal protein L3 [K02906]
- rplD (FHG68_16495): 50S ribosomal protein L4 [K02926]
- rplE (FHG68_16440): 50S ribosomal protein L5 [K02931]
- FHG68_16425: 50S ribosomal protein L6 [K02933]
- FHG68_08700: 50S ribosomal protein L9 [K02939]
- FHG68_04510: 50S ribosomal protein L10 [K02864]
- rplK (FHG68_04500): 50S ribosomal protein L11 [K02867]
- FHG68_04515: 50S ribosomal protein L7/L12 [K02935]
- rplM (FHG68_15185): 50S ribosomal protein L13 [K02871]
- rplN (FHG68_16450): 50S ribosomal protein L14 [K02874]
- FHG68_16405: 50S ribosomal protein L15 [K02876]
- rplP (FHG68_16465): 50S ribosomal protein L16 [K02878]
- rplQ (FHG68_16360): 50S ribosomal protein L17 [K02879]
- FHG68_16420: 50S ribosomal protein L18 [K02881]
- FHG68_10740: 50S ribosomal protein L19 [K02884]
- rplT (FHG68_13500): 50S ribosomal protein L20 [K02887]
- rplU (FHG68_17090): 50S ribosomal protein L21 [K02888]
- FHG68_16475: 50S ribosomal protein L22 [K02890]
- FHG68_16490: 50S ribosomal protein L23 [K02892]
- FHG68_16445: 50S ribosomal protein L24 [K02895]
- FHG68_16565: 50S ribosomal protein L25/general stress protein Ctc [K02897]
- FHG68_17100: 50S ribosomal protein L27 [K02899]
- FHG68_09550: 50S ribosomal protein L28 [K02902]
- FHG68_16460: 50S ribosomal protein L29 [K02904]
- rpmD (FHG68_16410): 50S ribosomal protein L30 [K02907]
- rpmE (FHG68_04095): 50S ribosomal protein L31 [K02909]
- rpmF (FHG68_13415): 50S ribosomal protein L32 [K02911]
- rpmG (FHG68_20255): 50S ribosomal protein L33 [K02913]
- rpmH (FHG68_00755): 50S ribosomal protein L34 [K02914]
- rpmI (FHG68_13505): 50S ribosomal protein L35 [K02916]
- rpmJ (FHG68_16385): 50S ribosomal protein L36 [K02919]
